# Phytohormone action > cytokinin > perception and signal transduction > A-type ARR response negative regulator

Organism: Oryza sativa ssp. indica
Source: MapMan bin assignment (PLAZA 5.0)

Genes assigned to this bin (12):
- OsR498G0204113800.01
- OsR498G0714197200.01
- OsR498G0408633800.01
- OsR498G1119403300.01
- OsR498G0815959500.01
- OsR498G0815956900.01
- OsR498G0408926300.01
- OsR498G0204371000.01
- OsR498G0102709300.01
- OsR498G1220910900.01
- OsR498G0409475700.01
- OsR498G0815882700.01

Identifier: 11.4.2.5
Parent bin: Phytohormone action > cytokinin > perception and signal transduction
